Organism: Psychrobacter immobilis. Proteins placed by automatic annotation (unreviewed entries).

Sub-pathway: phosphatidylglycerol from CDP-diacylglycerol
Step 2 of 2: phosphatidylglycerophosphatase (EC 3.1.3.27). Genes: C8D84_11364 (A0A2V1ZSW6)
  a 1,2-diacyl-sn-glycero-3-phospho-(1'-sn-glycero-3'-phosphate) + H2O = a 1,2-diacyl-sn-glycero-3-phospho-(1'-sn-glycerol) + phosphate [RHEA:33751]

Pathway: phosphatidylglycerol biosynthesis (phospholipid metabolism) in Psychrobacter immobilis.
